A KEGG organism pathway
Organism: Tumebacillus algifaecis (Prokaryotes > Bacteria > Bacilli > Tumebacillus)
Derived from the reference map by orthology, which does not show that the pathway is active here.

Reaction sequence 1 (genes listed for only part of it):
(1) Phosphoenolpyruvate => (2R)-O-Phospho-3-sulfolactate. (2R)-O-Phospho-3-sulfolactate <=> Sulfite + Phosphoenolpyruvate (R07476, EC 4.4.1.19). Catalysed by phosphosulfolactate synthase: CIG75_09285.
(2) (2R)-O-Phospho-3-sulfolactate => (2R)-3-Sulfolactate. Reaction R05789. No gene is listed for this step.
(3) (2R)-3-Sulfolactate => 3-Sulfopyruvate. (2R)-3-Sulfolactate + NAD+ <=> 3-Sulfopyruvate + NADH + H+ (R07136, EC 1.1.1.37). Catalysed by malate dehydrogenase: mdh (CIG75_05585).
(4) 3-Sulfopyruvate => Sulfoacetaldehyde. 3-Sulfopyruvate <=> Sulfoacetaldehyde + CO2 (R05774, EC 4.1.1.79). Catalysed by sulfopyruvate decarboxylase subunit alpha: CIG75_09850; sulfopyruvate decarboxylase subunit beta: CIG75_09855.
(5) Sulfoacetaldehyde => Coenzyme M. Reaction R09153. No gene is listed for this step.

Reaction sequence 2 (genes listed for only part of it):
(1) D-Ribulose 5-phosphate + Formaldehyde => D-arabino-Hex-3-ulose 6-phosphate. Reaction R05338. No gene is listed for this step.
(2) D-arabino-Hex-3-ulose 6-phosphate => D-Fructose 6-phosphate. Reaction R05339. No gene is listed for this step.
(3) D-Fructose 6-phosphate => D-Fructose 1,6-bisphosphate. ATP + D-Fructose 6-phosphate <=> ADP + D-Fructose 1,6-bisphosphate (R00756, EC 2.7.1.11). Catalysed by 6-phosphofructokinase 1: pfkA (CIG75_05555).
(4) D-Fructose 1,6-bisphosphate <=> D-Glyceraldehyde 3-phosphate. D-Fructose 1,6-bisphosphate <=> Glycerone phosphate + D-Glyceraldehyde 3-phosphate (R01068, EC 4.1.2.13). Catalysed by fructose-bisphosphate aldolase, class II: fba (CIG75_01735).

Further reactions:
  Glycine => L-Serine. 5,10-Methylenetetrahydrofolate + Glycine + H2O <=> Tetrahydrofolate + L-Serine (R00945, EC 2.1.2.1). Catalysed by glycine hydroxymethyltransferase: CIG75_01885.
  2-Phospho-D-glycerate <=> Phosphoenolpyruvate. 2-Phospho-D-glycerate <=> Phosphoenolpyruvate + H2O (R00658, EC 4.2.1.11). Catalysed by enolase 1/2/3: CIG75_17060.
  Oxaloacetate => (S)-Malate. (S)-Malate + NAD+ <=> Oxaloacetate + NADH + H+ (R00342, EC 1.1.1.37). Catalysed by malate dehydrogenase: mdh.
  Acetate <=> Acetyl-CoA. ATP + Acetate + CoA <=> AMP + Diphosphate + Acetyl-CoA (R00235, EC 6.2.1.1). Catalysed by acetyl-CoA synthetase: CIG75_09435, CIG75_07675.
  D-Fructose 1,6-bisphosphate => D-Fructose 6-phosphate. D-Fructose 1,6-bisphosphate + H2O <=> D-Fructose 6-phosphate + Orthophosphate (R00762, EC 3.1.3.11). Catalysed by fructose-1,6-bisphosphatase II: glpX (CIG75_01765).
  L-Serine => 5,10-Methylenetetrahydromethanopterin. L-Serine + 5,6,7,8-Tetrahydromethanopterin <=> 5,10-Methylenetetrahydromethanopterin + Glycine + H2O (R09099, EC 2.1.2.1). Catalysed by glycine hydroxymethyltransferase: CIG75_01885.
  2-Phospho-D-glycerate <=> 3-Phospho-D-glycerate (R01518, EC 5.4.2.11, 5.4.2.12). Catalysed by 2,3-bisphosphoglycerate-dependent phosphoglycerate mutase: CIG75_17705, CIG75_04510; 2,3-bisphosphoglycerate-independent phosphoglycerate mutase: CIG75_17065; 2,3-bisphosphoglycerate-dependent phosphoglycerate mutase: CIG75_08270.
  Formate => CO2. Formate + NAD+ <=> H+ + CO2 + NADH (R00519, EC 1.17.1.9). Catalysed by formate dehydrogenase major subunit: CIG75_09835.

This pathway is Methane metabolism - Tumebacillus algifaecis.
KEGG pathway tab00680
Class: Metabolism > Energy metabolism

Methane is metabolized principally by methanotrophs and methanogens in the global carbon cycle. Methanotrophs consume methane as the only source of carbon, while methanogens produce methane as a metabolic byproduct. Methylotrophs, which are microorganisms that can obtain energy for growth by oxidizing one-carbon compounds, such as methanol and methane, are situated between methanotrophs and methanogens. Methanogens can obtain energy for growth by converting a limited number of substrates to methane under anaerobic conditions. Three types of methanogenic pathways are known: CO2 to methane, methanol to methane, and acetate to methane. Methanogens use 2-mercaptoethanesulfonate (CoM; coenzyme M) as the terminal methyl carrier in methanogenesis and have four enzymes for CoM biosynthesis. Coenzyme B-Coenzyme M heterodisulfide reductase (Hdr), requiring for the final reaction steps of methanogenic pathway, is divided into two types: cytoplasmic HdrABC in most methanogens and membrane-bound HdrED in Methanosarcina species. In methanotrophs and methyltrophs methane is oxidized to form formaldehyde, which is at the diverging point for further oxidation to CO2 for energy source and assimilation for biosynthesis. There are three pathways that convert formaldehyde to C2 or C3 compounds: serine pathway, ribulose monophosphate pathway, and xylulose monophosphate pathway. The first two pathways are found in prokaryotes and the third is found in yeast. As a special case of methylotrophs, various amines can be used as carbon sources in trimethylamine metabolism.
